# One carbon pool by folate - Terrisporobacter vanillatitrophus
KEGG pathway tvt00670
Organism: Terrisporobacter vanillatitrophus (Prokaryotes > Bacteria > Clostridia > Terrisporobacter)
The steps and any description are KEGG's general ones. This genome's genes are matched to them by orthology.
Only part of this genome's gene assignments is listed here.
Class: Metabolism > Metabolism of cofactors and vitamins

C1-unit interconversion, prokaryotes (module M00140, complete in this genome)
(1) Tetrahydrofolate <=> 5,10-Methylenetetrahydrofolate. 5,10-Methylenetetrahydrofolate + Glycine + H2O <=> Tetrahydrofolate + L-Serine (R00945, EC 2.1.2.1). Catalysed by glycine hydroxymethyltransferase: glyA_1 (TVTCOM_05650), glyA_2 (TVTCOM_15350), glyA_3 (TVTCOM_30050).
(2) 5,10-Methylenetetrahydrofolate <=> 5,10-Methenyltetrahydrofolate. 5,10-Methylenetetrahydrofolate + NADP+ <=> 5,10-Methenyltetrahydrofolate + NADPH (R01220, EC 1.5.1.5). Catalysed by methylenetetrahydrofolate dehydrogenase (NADP+) / methenyltetrahydrofolate cyclohydrolase: folD_1 (TVTCOM_35160), folD_2 (TVTCOM_36160).
(3) 5,10-Methenyltetrahydrofolate <=> 10-Formyltetrahydrofolate. 5,10-Methenyltetrahydrofolate + H2O <=> 10-Formyltetrahydrofolate + H+ (R01655, EC 3.5.4.9). Catalysed by methylenetetrahydrofolate dehydrogenase (NADP+) / methenyltetrahydrofolate cyclohydrolase: folD_1, folD_2; methenyltetrahydrofolate cyclohydrolase: fchA_1 (TVTCOM_32730), fchA_2 (TVTCOM_36170).
(4) 10-Formyltetrahydrofolate <=> Tetrahydrofolate. Tetrahydrofolate + Formate + ATP <=> ADP + Orthophosphate + 10-Formyltetrahydrofolate (R00943, EC 6.3.4.3). Catalysed by formate--tetrahydrofolate ligase: fhs_1 (TVTCOM_34990), fhs_2 (TVTCOM_36180).

Further reactions
- L-Methionine => S-Adenosyl-L-methionine. Orthophosphate + Diphosphate + S-Adenosyl-L-methionine <=> ATP + L-Methionine + H2O (R00177, EC 2.5.1.6). Catalysed by S-adenosylmethionine synthetase: metK_1 (TVTCOM_31820), metK_2 (TVTCOM_37760).
- 5-Methyltetrahydrofolate <=> Tetrahydrofolate. 5-Methyltetrahydrofolate + L-Homocysteine <=> Tetrahydrofolate + L-Methionine (R00946, EC 2.1.1.13). Catalysed by 5-methyltetrahydrofolate--homocysteine methyltransferase: metH_4 (TVTCOM_38680).
- 5,10-Methylenetetrahydrofolate <=> Tetrahydrofolate. 5,10-Methylenetetrahydrofolate + dUMP + NADPH + H+ <=> Tetrahydrofolate + dTMP + NADP+ (R06613, EC 2.1.1.148). Catalysed by thymidylate synthase (FAD): thyX_1 (TVTCOM_01010), thyX_2 (TVTCOM_35150).
- 5,10-Methylenetetrahydrofolate => 5-Methyltetrahydrofolate. 5-Methyltetrahydrofolate + NAD+ <=> 5,10-Methylenetetrahydrofolate + NADH + H+ (R07168, EC 1.5.1.54). Catalysed by methylenetetrahydrofolate reductase (NADH): metF (TVTCOM_36140).
- Folinic acid => 5,10-Methenyltetrahydrofolate. ATP + Folinic acid + H+ <=> ADP + Orthophosphate + 5,10-Methenyltetrahydrofolate (R02301, EC 6.3.3.2). Catalysed by glutamate formiminotransferase / 5-formyltetrahydrofolate cyclo-ligase: TVTCOM_32750.
- 5-Formiminotetrahydrofolate <=> Tetrahydrofolate. 5-Formiminotetrahydrofolate + L-Glutamate <=> Tetrahydrofolate + N-Formimino-L-glutamate (R02287, EC 2.1.2.5). Catalysed by glutamate formiminotransferase / 5-formyltetrahydrofolate cyclo-ligase: TVTCOM_32750.
- 5,10-Methenyltetrahydrofolate => Tetrahydrofolate. 5'-Phosphoribosylglycinamide + 5,10-Methenyltetrahydrofolate + H2O <=> 5'-Phosphoribosyl-N-formylglycinamide + Tetrahydrofolate (R04326, EC 2.1.2.2). Catalysed by phosphoribosylglycinamide formyltransferase 1: purN (TVTCOM_37370).
- Folinic acid => Tetrahydrofolate. Folinic acid + L-Glutamate <=> Tetrahydrofolate + N-Formyl-L-glutamate (R03189, EC 2.1.2.5). Catalysed by glutamate formiminotransferase / 5-formyltetrahydrofolate cyclo-ligase: TVTCOM_32750.
- 10-Formyltetrahydrofolate <=> Tetrahydrofolate. 10-Formyltetrahydrofolate + 5'-Phosphoribosylglycinamide <=> Tetrahydrofolate + 5'-Phosphoribosyl-N-formylglycinamide (R04325, EC 2.1.2.2). Catalysed by phosphoribosylglycinamide formyltransferase 1: purN.
- 10-Formyltetrahydrofolate <=> Tetrahydrofolate. 10-Formyltetrahydrofolate + 1-(5'-Phosphoribosyl)-5-amino-4-imidazolecarboxamide <=> Tetrahydrofolate + 1-(5'-Phosphoribosyl)-5-formamido-4-imidazolecarboxamide (R04560, EC 2.1.2.3). Catalysed by phosphoribosylaminoimidazolecarboxamide formyltransferase / IMP cyclohydrolase: purH_1 (TVTCOM_27610), purH_2 (TVTCOM_37360).

Other genes on the map
- gcvPA (TVTCOM_06470): glycine cleavage system P protein (glycine dehydrogenase) subunit 1 [K00282; EC 1.4.4.2]
- lpdA (TVTCOM_36130): dihydrolipoyl dehydrogenase [K00382; EC 1.8.1.4]
- gcvH_2 (TVTCOM_36070): glycine cleavage system H protein [K02437]

Modules complete in this genome
- C1-unit interconversion, prokaryotes (M00140)
